# External stimuli response > pathogen > defense mechanisms > systemic acquired resistance (SAR) > pipecolic acid metabolism > cyclodeaminase (SARD4)

Organism: Micromonas commoda
Source: MapMan bin assignment (PLAZA 5.0)

Genes assigned to this bin (1):
- MCO05G070

Identifier: 26.9.3.1.5.2
Parent bin: External stimuli response > pathogen > defense mechanisms > systemic acquired resistance (SAR) > pipecolic acid metabolism
